# Pentose and glucuronate interconversions - Latilactobacillus sakei subsp. sakei
KEGG pathway lsa00040
Organism: Latilactobacillus sakei subsp. sakei (Prokaryotes > Bacteria > Bacilli > Latilactobacillus)
The steps and any description are KEGG's general ones. This genome's genes are matched to them by orthology.
Class: Metabolism > Carbohydrate metabolism

Reactions:
D-Glucose 1-phosphate => UDP-glucose. UTP + D-Glucose 1-phosphate <=> Diphosphate + UDP-glucose (R00289, EC 2.7.7.9). Catalysed by UTP--glucose-1-phosphate uridylyltransferase: galU (LCA_1507).
D-Glucuronate <=> D-Fructuronate (R01482, EC 5.3.1.12). Catalysed by glucuronate isomerase: uxaC (LCA_0129).
D-Galacturonate <=> D-Tagaturonate (R01983, EC 5.3.1.12). Catalysed by glucuronate isomerase: uxaC.
D-Ribulose 5-phosphate <=> D-Xylulose 5-phosphate (R01529, EC 5.1.3.1). Catalysed by ribulose-phosphate 3-epimerase: rpe (LCA_0694).
L-Arabinose <=> L-Ribulose (R01761, EC 5.3.1.4). Catalysed by L-arabinose isomerase: araA (LCA_1856).
L-Ribulose 5-phosphate <=> D-Xylulose 5-phosphate (R05850, EC 5.1.3.4). Catalysed by L-ribulose-5-phosphate 4-epimerase: araD (LCA_1857).
